Neisseria meningitidis M22811
=============================

Carbohydrate-active enzymes of this genome, by CAZy family (locus or protein name [GenBank protein]).
Taxonomy ID: 487
Lineage: cellular organisms; Bacteria; Pseudomonadati; Pseudomonadota; Betaproteobacteria; Neisseriales; Neisseriaceae; Neisseria
Glycoside Hydrolases (GH) in 9 proteins; GlycosylTransferases (GT) in 22 proteins; Carbohydrate Esterases (CE) in 1 proteins; Carbohydrate-Binding Modules (CBM) in 3 proteins

GH3
  A6L48_03315 [ANX39332.1]
GH23
  A6L48_08255 [ANX38761.1]
  A6L48_02240 [ANX37719.1]
GH23+CBM50+CBM50
  A6L48_07305 [ANX38596.1]
GH65
  A6L48_10265 [ANX39092.1]
GH102
  A6L48_00805 [ANX39293.1]
GH103
  A6L48_07215 [ANX38578.1]
GH108
  A6L48_05900 [ANX38346.1]
GHnc
  A6L48_10960 [ANX39207.1]
GT2
  A6L48_09525 [ANX38962.1]
  A6L48_06410 (fragment) [ANX38434.1]
  A6L48_06415 (fragment) [ANX38435.1]
  A6L48_02345 [ANX37738.1]
  A6L48_03860 [ANX38001.1]
GT4
  A6L48_09530 [ANX38963.1]
  A6L48_01690 [ANX37632.1]
  A6L48_05030 (fragment) [ANX39356.1]
GT4+GT97
  A6L48_00570 [ANX37451.1]
GT9
  A6L48_08595 [ANX38816.1]
  A6L48_01005 [ANX37522.1]
GT19
  A6L48_11360 [ANX39273.1]
GT25
  A6L48_02360 [ANX37741.1]
  A6L48_02350 [ANX37739.1]
GT28
  A6L48_10085 [ANX39061.1]
GT30
  A6L48_00895 [ANX37503.1]
GT51
  A6L48_10455 [ANX39122.1]
  A6L48_03040 [ANX37857.1]
GT52
  A6L48_05355 [ANX38257.1]
GT107+GT107
  A6L48_00510 (fragment) [ANX39289.1]
GT119
  A6L48_10090 [ANX39434.1]
CE11
  A6L48_00880 [ANX37500.1]
CBM50
  A6L48_00405 [ANX37422.1]
CBM50+CBM50
  A6L48_08365 [ANX38779.1]